MapMan bin: External stimuli response > carbon dioxide > sensing and signalling > bicarbonate signal transducer (RHC1)
Species: Gossypium hirsutum
Database: MapMan bin assignment (PLAZA 5.0)
Identifier: 26.2.1.1
Parent bin: External stimuli response > carbon dioxide > sensing and signalling

Genes assigned to this bin (3):
- Gohir.A03G011100
- Gohir.A03G011150
- Gohir.D03G158800
